Pathway: beta-Lactam resistance - Chryseobacterium cucumeris
KEGG pathway ccuc01501
Organism: Chryseobacterium cucumeris (Prokaryotes > Bacteria > Bacteroidota > Chryseobacterium)
The steps and any description are KEGG's general ones. This genome's genes are matched to them by orthology.
Only part of this genome's gene assignments is listed here.
Class: Human Diseases > Drug resistance: antimicrobial

Interactions and regulation (reference wiring, genes placed by orthology)
bla-A/bla inhibits beta-Lactam antibiotics.
beta-Lactam antibiotics inhibits JNG87_13020 [tolC]/JNG87_04530 [oprM]/JNG87_11010 [oprM].
bla/blaIND inhibits beta-Lactam antibiotics.

Genes
JNG87_13020: TolC family protein [K12340]
bla-A (JNG87_15805): beta-lactamase class A [K17836; EC 3.5.2.6]
bla (JNG87_20090): beta-lactamase class A [K17836; EC 3.5.2.6]
bla (JNG87_14235): metallo-beta-lactamase class B [K17837; EC 3.5.2.6]
JNG87_04530: TolC family protein [K18139]
JNG87_11010: TolC family protein [K18139]
blaIND (JNG87_19785): metallo-beta-lactamase class B IND [K19216; EC 3.5.2.6]

Modules complete in this genome
Carbapenem resistance (M00851)
